Polypeptide chain elongation in Hucho hucho

Class: Protein biosynthesis. Proteins placed by automatic annotation (unreviewed entries).

Member: protein-synthesizing GTPase (EC 3.6.5.3). Genes: GFM1 (A0A4W5JIG0)
  GTP + H2O = GDP + phosphate + H(+) [RHEA:19669]
